Organism: Oryza sativa Japonica Group. PlantSEED functional roles with their genes and reactions; genes were assigned by protein similarity to curated Arabidopsis enzymes.

Acetyl-CoA acetyltransferase (EC 2.3.1.9)
  genes: LOC_Os10g31950.1, LOC_Os02g57260.1, LOC_Os01g02020.1, LOC_Os09g07830.2
  2 Acetyl-CoA <=> CoA + Acetoacetyl-CoA
Hydroxymethylglutaryl-CoA synthase (EC 2.3.3.10)
  genes: LOC_Os09g34960.1, LOC_Os03g02710.1, LOC_Os08g43170.1
  H2O + Acetyl-CoA + Acetoacetyl-CoA => CoA + H+ + HMG-CoA
Hydroxymethylglutaryl-CoA reductase (EC 1.1.1.34)
  genes: LOC_Os09g31970.1, LOC_Os02g48330.1, LOC_Os08g40180.1
  2 NADP + CoA + Mevalonic acid <=> 2 NADPH + 2 H+ + HMG-CoA
Mevalonate kinase (EC 2.7.1.36)
  genes: LOC_Os10g18220.1
  ATP + Mevalonic acid <=> ADP + H+ + 5-phosphomevalonate
Phosphomevalonate kinase (EC 2.7.4.2)
  genes: LOC_Os03g48160.1
  ATP + H+ + 5-phosphomevalonate <=> ADP + 5-diphosphomevalonate
Diphosphomevalonate decarboxylase (EC 4.1.1.33)
  genes: LOC_Os02g01760.1, LOC_Os02g01920.1
  ATP + 5-diphosphomevalonate => ADP + Phosphate + CO2 + H+ + Isopentenyldiphosphate
Isopentenyl-diphosphate delta-isomerase (EC 5.3.3.2)
  genes: LOC_Os05g34180.1, LOC_Os07g36190.1
  Isopentenyldiphosphate <=> DMAPP

PlantSEED subsystem: Isoprenoid biosynthesis, mevalonate branch.
Class: Cofactors
MetaCyc pathways covered: mevalonate pathway I